Heme O biosynthesis in Haloplanus salinarum

Class: Porphyrin-containing compound metabolism. Proteins placed by automatic annotation (unreviewed entries).

Sub-pathway: heme O from protoheme
Step 1 of 1: heme o synthase (EC 2.5.1.141). Genes: cyoE (EI982_06390, A0A6B9F7Z6)
  heme b + (2E,6E)-farnesyl diphosphate + H2O = Fe(II)-heme o + diphosphate [RHEA:28070]
